Organism: Rattus norvegicus (translated from human by orthology)
Evidence: text mining, prediction, high-throughput screens or automatic expansion of pathway diagrams; not curated as such by hand

Text-mined or predicted regulation:
A6HC66 regulates transcription of [this gene product] [PAZAR, DoRothEA confidence D; PMID 21447827]
D3ZGG0 induces transcription of [this gene product] [ExTRI; PMID 17363077]
Transcription factors without a cited paper, each regulates transcription of [this gene product]: A0A8I5ZMQ8, Hnf4a [PAZAR, DoRothEA confidence D]

Target: Gpha2
Identifier: Q925Q4
Protein name: Glycoprotein hormone alpha-2